Cell wall organisation > cutin and suberin > alkyl-hydrocinnamate biosynthesis > feruroyl-coenzyme A transferase
Trifolium pratense, MapMan bin assignment (PLAZA 5.0)

Identifier: 21.9.2.1
Parent bin: Cell wall organisation > cutin and suberin > alkyl-hydrocinnamate biosynthesis

Genes assigned to this bin (3):
- TPR.G8556
- TPR.G12977
- TPR.G35261
